MapMan bin: RNA processing > pre-RNA splicing > U2-type-intron-specific major spliceosome > U1/U2/U4/U5-associated Sm accessory ribonucleoprotein complex > component Sm-B
Species: Arabidopsis thaliana
Database: MapMan bin assignment (MapMan store resource 532)
Identifier: 16.1.1.6.1
Parent bin: RNA processing > pre-RNA splicing > U2-type-intron-specific major spliceosome > U1/U2/U4/U5-associated Sm accessory ribonucleoprotein complex

Genes assigned to this bin (2):
- AT5G44500 (Small nuclear ribonucleoprotein family protein)
- smB (small nuclear ribonucleoprotein associated protein B)
